# Multi-process regulation > phosphatidylinositol and inositol phosphate system > degradation > phosphatidylinositol phospholipase C (PI-PLC)

Organism: Glycine max
Source: MapMan bin assignment (MapMan store resource 533)

Genes assigned to this bin (15):
LOC547864, glyma.14g059700, LOC100803435, LOC100777010, LOC100776483, LOC547863, LOC100799027, LOC100803394, LOC547865, LOC100786997, LOC100817915, LOC100784534, LOC100820253, LOC100788788, LOC100037460

Identifier: 27.6.2.7
Parent bin: Multi-process regulation > phosphatidylinositol and inositol phosphate system > degradation
